One subsystem of 16bestgem Fistulifera solaris, a genome-scale metabolic model of Fistulifera solaris: 5 reactions.

1. S-adenosyl-L-methionine:methylarsonite As-methyltransferase
   2 dimethylarsinous acid + dioxygen => 2 cacodylate + 2 H+  (cytosol)

2. RXN-21019
   arsenous acid + 3 glutathione => arsenic triglutathione + 3 H2O  (cytosol)

3. RXN-22323
   methylarsonous acid + 2 glutathione => monomethylarsino-diglutathione + 2 H2O  (cytosol)

4. RXN-22324
   dimethylarsinous acid + glutathione => dimethylarsino-glutathione + H2O  (cytosol)

5. RXN-22337
   2 methylarsonous acid + dioxygen => 2 methylarsonate + 2 H+  (cytosol)

Subsystem: arsenic detoxification (mammals)